Organism: Amborella trichopoda
Source: MapMan bin assignment (PLAZA 5.0)

Genes assigned to this bin (1):
- ATR0068G076

MapMan bin: Multi-process regulation > Rop-GTPase regulatory system > RopGEF guanine nucleotide exchange factor activities > exchange factor (DHR2)
Identifier: 27.4.3.2
Parent bin: Multi-process regulation > Rop-GTPase regulatory system > RopGEF guanine nucleotide exchange factor activities
